Pathway: Pathogenic Escherichia coli infection - Candidatus Blochmanniella pennsylvanica
KEGG pathway bpn05130
Organism: Candidatus Blochmanniella pennsylvanica (Prokaryotes > Bacteria > Enterobacteria > Blochmanniella)
The steps and any description are KEGG's general ones. This genome's genes are matched to them by orthology.
Class: Human Diseases > Infectious disease: bacterial

Genes:
  gapA (BPEN_451): glyceraldehyde 3-phosphate dehydrogenase A [K00134; EC 1.2.1.12]
